Polypeptide chain elongation in Mixta intestinalis

Class: Protein biosynthesis. Proteins placed by automatic annotation (unreviewed entries).

Other members. Genes: efp (C7M51_02913, A0A6P1Q0W2)
